# Rsph14
Organism: Mus musculus (translated from human by orthology)
Identifier: Q9D3W1
Protein name: Radial spoke head 14 homolog

Regulation collected from pathway and interaction resources:
1. Binding partners, no direction known: Ap2m1 [HPRD, HuRI, IntAct, SPIKE; PMID 16189514, 32296183, 16713569]; Ap3m1 [HINT, HuRI, IntAct; PMID 33961781, 25416956, 32296183]; Krt31 [HuRI, IntAct; PMID 25416956, 32296183]; Krt33a [HuRI, IntAct; PMID 25416956, 32296183]; Krt33b [HuRI, IntAct; PMID 25416956, 32296183]; Krt34 [HuRI, IntAct; PMID 25416956, 32296183]; Krt75 [HuRI, IntAct; PMID 32296183]